Adenosylcobalamin biosynthesis in Paenibacillus silvestris

Class: Cofactor biosynthesis. Proteins placed by automatic annotation (unreviewed entries).

Sub-pathway: cob(II)yrinate a,c-diamide from sirohydrochlorin (anaerobic route)
Step 10 of 10: cobyrinate a,c-diamide synthase (glutamine-hydrolyzing) (EC 6.3.5.11). Genes: cbiA (GQF01_19485, A0A6L8V1G8)
  cob(II)yrinate + 2 L-glutamine + 2 ATP + 2 H2O = cob(II)yrinate a,c diamide + 2 L-glutamate + 2 ADP + 2 phosphate + 2 H(+) [RHEA:26289]

Sub-pathway: adenosylcobalamin from cob(II)yrinate a,c-diamide
Step 2 of 7: corrinoid adenosyltransferase (EC 2.5.1.17). Genes: GQF01_21610 (A0A6L8V5W0)
  2 cob(II)alamin + reduced [electron-transfer flavoprotein] + 2 ATP = 2 adenosylcob(III)alamin + 2 triphosphate + oxidized [electron-transfer flavoprotein] + 3 H(+) [RHEA:28671]
  2 cob(II)yrinate a,c diamide + reduced [electron-transfer flavoprotein] + 2 ATP = 2 adenosylcob(III)yrinate a,c-diamide + 2 triphosphate + oxidized [electron-transfer flavoprotein] + 3 H(+) [RHEA:11528]
Step 5 of 7: adenosylcobinamide-phosphate guanylyltransferase (EC 2.7.7.62); adenosylcobinamide kinase (EC 2.7.1.156). Genes: cobU (GQF01_21585, A0A6L8V3C2)
  adenosylcob(III)inamide phosphate + GTP + H(+) = adenosylcob(III)inamide-GDP + diphosphate [RHEA:22712]
  adenosylcob(III)inamide + GTP = adenosylcob(III)inamide phosphate + GDP + H(+) [RHEA:15765]
  adenosylcob(III)inamide + ATP = adenosylcob(III)inamide phosphate + ADP + H(+) [RHEA:15769]
Step 7 of 7: adenosylcobinamide-GDP ribazoletransferase (EC 2.7.8.26). Genes: cobS (GQF01_21595, A0A6L8V562)
  alpha-ribazole + adenosylcob(III)inamide-GDP = adenosylcob(III)alamin + GMP + H(+) [RHEA:16049]
  alpha-ribazole 5'-phosphate + adenosylcob(III)inamide-GDP = adenosylcob(III)alamin 5'-phosphate + GMP + H(+) [RHEA:23560]

Not placed at a step:
Member: threonine-phosphate decarboxylase (EC 4.1.1.81). Genes: GQF01_21600 (A0A6L8V377)
  O-phospho-L-threonine + H(+) = (R)-1-aminopropan-2-yl phosphate + CO2 [RHEA:11492]
Other members. Genes: cobQ (GQF01_21605, A0A6L8V2M2), cobD (GQF01_21590, A0A6L8V330)
